Protein ubiquitination in Exophiala dermatitidis NIH/UT8656

Class: Protein modification. Proteins placed by automatic annotation (unreviewed entries).

Other members. Genes: HMPREF1120_00983 (H6BL27), HMPREF1120_00057 (H6BL85), HMPREF1120_01389 (H6BNK6), HMPREF1120_01453 (H6BP32), HMPREF1120_01478 (H6BP57), HMPREF1120_02684 (H6BQC3), HMPREF1120_03819 (H6BUF2), HMPREF1120_03952 (H6BV49), HMPREF1120_04898 (H6BYX1), HMPREF1120_05078 (H6BZG2), HMPREF1120_04502 (H6C0J2), HMPREF1120_05723 (H6C4S4), HMPREF1120_07427 (H6C6U1), HMPREF1120_06858 (H6C7M6), HMPREF1120_07921 (H6C9U2), HMPREF1120_08815 (H6CAS4)
